Organism: Paenibacillus faecis. Proteins placed by automatic annotation (unreviewed entries).

Other members. Genes: FRY98_13640 (A0A5D0CRH5), nifN (FRY98_02965, A0A5D0CXB2), nifE (FRY98_02970, A0A5D0CY92), nifB (FRY98_02990, A0A5D0D0S5)

Pathway: Fe-Mo cofactor biosynthesis (cofactor biosynthesis) in Paenibacillus faecis.
